Tricarboxylic acid cycle in Desulfobacter postgatei 2ac9

Class: Carbohydrate metabolism. Proteins placed by automatic annotation (unreviewed entries).

Sub-pathway: (S)-malate from fumarate
Step 1 of 1: fumarate hydratase (EC 4.2.1.2). Genes: fumC (DespoDRAFT_00633, I5AZH5)
  (S)-malate = fumarate + H2O [RHEA:12460]

Sub-pathway: isocitrate from oxaloacetate
Step 2 of 2: aconitate hydratase (EC 4.2.1.3). Genes: DespoDRAFT_00181 (I5AYB2)
  citrate = D-threo-isocitrate [RHEA:10336]
Step 2 of 2: aconitate hydratase (EC 4.2.1.3); 2-methylisocitrate dehydratase (EC 4.2.1.99). Genes: DespoDRAFT_00706 (I5AZN7)
  citrate = D-threo-isocitrate [RHEA:10336]
  (2S,3R)-3-hydroxybutane-1,2,3-tricarboxylate = 2-methyl-cis-aconitate + H2O [RHEA:17941]

Sub-pathway: succinate from succinyl-CoA (ligase route)
Step 1 of 1: succinate--CoA ligase (ADP-forming) (EC 6.2.1.5); succinate--CoA ligase (GDP-forming) (EC 6.2.1.4). Genes: sucD (DespoDRAFT_02935, I5B5I9), sucC (DespoDRAFT_02936, I5B5J0)
  succinate + ATP + CoA = succinyl-CoA + ADP + phosphate [RHEA:17661]
  GTP + succinate + CoA = succinyl-CoA + GDP + phosphate [RHEA:22120]
